Glutathione biosynthesis in Diaphorobacter aerolatus

Class: Sulfur metabolism. Proteins placed by automatic annotation (unreviewed entries).

Sub-pathway: glutathione from L-cysteine and L-glutamate
Step 1 of 2: glutamate--cysteine ligase (EC 6.3.2.2). Genes: gshA (H9K75_04935, A0A7H0GM77)
  L-cysteine + L-glutamate + ATP = gamma-L-glutamyl-L-cysteine + ADP + phosphate + H(+) [RHEA:13285]
Step 2 of 2: glutathione synthase (EC 6.3.2.3). Genes: gshB (H9K75_15340, A0A7H0GH31)
  gamma-L-glutamyl-L-cysteine + glycine + ATP = glutathione + ADP + phosphate + H(+) [RHEA:13557]
